Glyoxylate and dicarboxylate metabolism - Sphingomonas xanthus
KEGG pathway sxa00630
Organism: Sphingomonas xanthus (Prokaryotes > Bacteria > Alphaproteobacteria > Sphingomonas)
The steps and any description are KEGG's general ones. This genome's genes are matched to them by orthology.
Class: Metabolism > Carbohydrate metabolism

[Glyoxylate cycle (module M00012, complete in this genome)]
(1) Acetyl-CoA + Oxaloacetate <=> Citrate. Citrate + CoA <=> Acetyl-CoA + H2O + Oxaloacetate (R00351, EC 2.3.3.1). Catalysed by citrate synthase: FMM02_10385.
(2) Citrate <=> cis-Aconitate. Citrate <=> cis-Aconitate + H2O (R01325, EC 4.2.1.3). Catalysed by aconitate hydratase A / 2-methylisocitrate dehydratase: acnA (FMM02_04915).
(3) cis-Aconitate <=> Isocitrate. Isocitrate <=> cis-Aconitate + H2O (R01900, EC 4.2.1.3). Catalysed by aconitate hydratase A / 2-methylisocitrate dehydratase: acnA.
(4) Isocitrate => Glyoxylate. Isocitrate <=> Succinate + Glyoxylate (R00479, EC 4.1.3.1). Catalysed by isocitrate/methylisocitrate lyase: aceA (FMM02_06130).
(5) Acetyl-CoA + Glyoxylate <=> (S)-Malate. (S)-Malate + CoA <=> Acetyl-CoA + H2O + Glyoxylate (R00472, EC 2.3.3.9). Catalysed by malate synthase: aceB (FMM02_06140).
(6) (S)-Malate <=> Oxaloacetate. (S)-Malate + NAD+ <=> Oxaloacetate + NADH + H+ (R00342, EC 1.1.1.37). Catalysed by malate dehydrogenase: mdh (FMM02_03615).

[Propanoyl-CoA metabolism, propanoyl-CoA => succinyl-CoA (module M00741, complete in this genome)]
(1) Propanoyl-CoA => (S)-Methylmalonyl-CoA. ATP + Propanoyl-CoA + HCO3- <=> ADP + Orthophosphate + (S)-Methylmalonyl-CoA (R01859, EC 6.4.1.3). Catalysed by propionyl-CoA carboxylase alpha subunit: FMM02_07355; propionyl-CoA carboxylase beta subunit: FMM02_04585.
(2) (S)-Methylmalonyl-CoA => (R)-Methylmalonyl-CoA. (R)-Methylmalonyl-CoA <=> (S)-Methylmalonyl-CoA (R02765, EC 5.1.99.1). Catalysed by methylmalonyl-CoA/ethylmalonyl-CoA epimerase: mce (FMM02_07340).
(3) (R)-Methylmalonyl-CoA <=> Succinyl-CoA (R00833, EC 5.4.99.2). Catalysed by methylmalonyl-CoA mutase: scpA (FMM02_07350).

[Further reactions]
  Acetyl-CoA => Acetoacetyl-CoA. 2 Acetyl-CoA <=> CoA + Acetoacetyl-CoA (R00238, EC 2.3.1.9). Catalysed by acetyl-CoA C-acetyltransferase: FMM02_08985.
  Acetoacetyl-CoA => (R)-3-Hydroxybutanoyl-CoA. (R)-3-Hydroxybutanoyl-CoA + NADP+ <=> Acetoacetyl-CoA + NADPH + H+ (R01977, EC 1.1.1.36). Catalysed by acetoacetyl-CoA reductase: phbB (FMM02_07285).
  (2S)-Ethylmalonyl-CoA <=> (2R)-Ethylmalonyl-CoA (R09979, EC 5.1.99.1). Catalysed by methylmalonyl-CoA/ethylmalonyl-CoA epimerase: mce.
  Glycine => L-Serine. 5,10-Methylenetetrahydrofolate + Glycine + H2O <=> Tetrahydrofolate + L-Serine (R00945, EC 2.1.2.1). Catalysed by glycine hydroxymethyltransferase: FMM02_09675.
  Glycine => Ammonia. Glycine + Tetrahydrofolate + NAD+ <=> 5,10-Methylenetetrahydrofolate + Ammonia + CO2 + NADH + H+ (R01221, EC 1.4.1.27). Catalysed by glycine cleavage system P protein (glycine dehydrogenase) subunit 1: FMM02_09570; glycine cleavage system P protein (glycine dehydrogenase) subunit 2: FMM02_09575; dihydrolipoyl dehydrogenase: lpdA (FMM02_03470), lpdA (FMM02_03595); glycine cleavage system T protein (aminomethyltransferase): gcvT (FMM02_09555); glycine cleavage system H protein: gcvH (FMM02_09560).
  L-Glutamate => L-Glutamine. ATP + L-Glutamate + Ammonia <=> ADP + Orthophosphate + L-Glutamine (R00253, EC 6.3.1.2). Catalysed by glutamine synthetase: glnA (FMM02_09880).
  Acetate => Acetyl-CoA. ATP + Acetate + CoA <=> AMP + Diphosphate + Acetyl-CoA (R00235, EC 6.2.1.1). Catalysed by acetyl-CoA synthetase: acs (FMM02_01320).
  4-Hydroxy-2-oxoglutarate <=> Pyruvate + Glyoxylate (R00470, EC 4.1.3.42). Catalysed by 2-dehydro-3-deoxyphosphogluconate aldolase / (4S)-4-hydroxy-2-oxoglutarate aldolase: eda (FMM02_07825).

[Modules complete in this genome]
  Glyoxylate cycle (M00012)
  Propanoyl-CoA metabolism, propanoyl-CoA => succinyl-CoA (M00741)
  Glycine cleavage system (M00621)
